# Cytoskeleton organisation > microtubular network > microtubule Tubulin heterodimer formation > gamma-Tubulin Ring Complex (gamma-TuRC) > gamma tubulin component TUG1

Organism: Eragrostis curvula
Source: MapMan bin assignment (PLAZA 5.0)

Genes assigned to this bin (1):
- EJB05_02559

Identifier: 20.1.2.1.1
Parent bin: Cytoskeleton organisation > microtubular network > microtubule Tubulin heterodimer formation > gamma-Tubulin Ring Complex (gamma-TuRC)
